A KEGG organism pathway
Organism: Mycolicibacterium boenickei (Prokaryotes > Bacteria > Actinomycetota > Mycolicibacterium)
The steps and any description are KEGG's general ones. This genome's genes are matched to them by orthology.

Reaction sequence 1
1. Pimeloyl-[acyl-carrier protein] => 8-Amino-7-oxononanoate. Pimeloyl-[acyl-carrier protein] + L-Alanine <=> 8-Amino-7-oxononanoate + Acyl-carrier protein + CO2 (R10124, EC 2.3.1.47). Catalysed by 8-amino-7-oxononanoate synthase: bioF (MBOE_44420).
2. New starting compound: Pimeloyl-CoA => 8-Amino-7-oxononanoate. Pimeloyl-CoA + L-Alanine <=> 8-Amino-7-oxononanoate + CoA + CO2 (R03210, EC 2.3.1.47). Catalysed by 8-amino-7-oxononanoate synthase: bioF.
3. 8-Amino-7-oxononanoate => 7,8-Diaminononanoate. S-Adenosyl-L-methionine + 8-Amino-7-oxononanoate <=> S-Adenosyl-4-methylthio-2-oxobutanoate + 7,8-Diaminononanoate (R03231, EC 2.6.1.62). Catalysed by adenosylmethionine---8-amino-7-oxononanoate aminotransferase: bioA (MBOE_44430).
4. 7,8-Diaminononanoate => Dethiobiotin. ATP + 7,8-Diaminononanoate + CO2 <=> ADP + Orthophosphate + Dethiobiotin (R03182, EC 6.3.3.3). Catalysed by dethiobiotin synthetase: bioD (MBOE_44410).
5. Dethiobiotin => Biotin. Dethiobiotin + Sulfur donor + 2 S-Adenosyl-L-methionine + 2 e- + 2 H+ <=> Biotin + 2 L-Methionine + 2 5'-Deoxyadenosine (R01078, EC 2.8.1.6). Catalysed by biotin synthase: bioB (MBOE_44380).

Further reactions
  3-Ketoglutaryl-[acp] methyl ester => 3-Hydroxyglutaryl-[acp] methyl ester. 3-Ketoglutaryl-[acp] methyl ester + NADPH + H+ <=> 3-Hydroxyglutaryl-[acp] methyl ester + NADP+ (R10116, EC 1.1.1.100). Catalysed by 3-oxoacyl-[acyl-carrier protein] reductase: MBOE_11430, MBOE_14680, fabG_2 (MBOE_15490), MBOE_19850, MBOE_22100, MBOE_31400, MBOE_31540, MBOE_35100, MBOE_35570, fabG_5 (MBOE_53200), MBOE_54820, MBOE_59520.
  3-Ketopimeloyl-[acp] methyl ester => 3-Hydroxypimeloyl-[acp] methyl ester. 3-Ketopimeloyl-[acp] methyl ester + NADPH + H+ <=> 3-Hydroxypimeloyl-[acp] methyl ester + NADP+ (R10120, EC 1.1.1.100). Catalysed by 3-oxoacyl-[acyl-carrier protein] reductase: MBOE_11430, MBOE_14680, fabG_2, MBOE_19850, MBOE_22100, MBOE_31400, MBOE_31540, MBOE_35100, MBOE_35570, fabG_5, MBOE_54820, MBOE_59520.
  8-Amino-7-(carboxyamino)nonanoate => Dethiobiotin. 8-Amino-7-(carboxyamino)nonanoate + ATP <=> Dethiobiotin + ADP + Orthophosphate (R12934, EC 6.3.3.3). Catalysed by dethiobiotin synthetase: bioD.
  Biotin => Biotinyl-5'-AMP. ATP + Biotin <=> Diphosphate + Biotinyl-5'-AMP (R01074, EC 6.3.4.15). Catalysed by BirA family transcriptional regulator, biotin operon repressor / biotin---[acetyl-CoA-carboxylase] ligase: MBOE_56140.
  Biotinyl-5'-AMP => Holo-[carboxylase]. Biotinyl-5'-AMP + Apo-[carboxylase] <=> AMP + Holo-[carboxylase] (R05145, EC 6.3.4.15). Catalysed by BirA family transcriptional regulator, biotin operon repressor / biotin---[acetyl-CoA-carboxylase] ligase: MBOE_56140.
  Biotin sulfoxide => Biotin. Biotin sulfoxide + NADPH + H+ <=> Biotin + NADP+ + H2O (R10127, EC 1.-.-.-). Catalysed by biotin/methionine sulfoxide reductase: MBOE_48560.

This pathway is Biotin metabolism - Mycolicibacterium boenickei.
KEGG pathway mbok00780
Class: Metabolism > Metabolism of cofactors and vitamins

Modules complete in this genome
  Biotin biosynthesis, pimeloyl-ACP/CoA => biotin (M00123)
